Malaria - Ursus arctos (brown bear)
KEGG pathway uah05144
Organism: Ursus arctos (brown bear) (Eukaryotes > Animals > Mammals > Carnivora)
Projected from a reference pathway through KEGG orthologs, so not all of it need apply to this organism.
Class: Human Diseases > Infectious disease: parasitic

[Interactions and regulation (reference wiring, genes placed by orthology)]
- TLR9 activates MYD88.
- TLR2/TLR4 activates MYD88.
- HGF activates MET.
- ITGAL/ITGB2 binds ICAM1.
- CD40LG binds CD40.

[Genes]
- TNF (113243711): tumor necrosis factor [K03156]
- CD40 (113258674): tumor necrosis factor receptor superfamily member 5 isoform X2 [K03160]
- CD40LG (113241871): CD40 ligand [K03161]
- IL1B (113242506): interleukin-1 beta [K04519]
- LRP1 (113256392): prolow-density lipoprotein receptor-related protein 1 [K04550]
- THBS3 (113245270): thrombospondin-3 isoform X1 [K04659]
- THBS2 (113247125): thrombospondin-2 [K04659]
- THBS4 (113255163): thrombospondin-4 [K04659]
- COMP (113256730): cartilage oligomeric matrix protein [K04659]
- IFNG (113256304): interferon gamma [K04687]
- MYD88 (113253781): myeloid differentiation primary response protein MyD88 isoform X1 [K04729]
- MET (113263211): hepatocyte growth factor receptor [K05099; EC 2.7.10.1]
- IL6 (113261280): interleukin-6 [K05405]
- IL12A (113254130): interleukin-12 subunit alpha [K05406]
- CSF3 (113265687): granulocyte colony-stimulating factor [K05423]
- IL10 (113242596): interleukin-10 [K05443]
- HGF (113259246): hepatocyte growth factor isoform X1 [K05460]
- IL18 (113260053): interleukin-18 [K05482]
- ITGAL (113267681): integrin alpha-L isoform X1 [K05718]
- SDC1 (113270259): syndecan-1 [K06257]
- CD36 (113259224): platelet glycoprotein 4 isoform X1 [K06259]
- ITGB2 (113250821): integrin beta-2 [K06464]
- PECAM1 (113265271): platelet endothelial cell adhesion molecule isoform X1 [K06471]
- ICAM1 (113242979): intercellular adhesion molecule 1 [K06490]
- SELE (113262855): E-selectin [K06494]
- SELP (113262857): P-selectin isoform X1 [K06496]
- CD81 (113243964): CD81 antigen isoform X2 [K06508]
- VCAM1 (113254345): vascular cell adhesion protein 1 isoform X1 [K06527]
- KLRB1 (113257915): killer cell lectin-like receptor subfamily B member 1 [K06543]
- ACKR1 (113246679): atypical chemokine receptor 1 [K06574]
- 113255718: glycophorin-A-like isoform X1 [K06575]
- 130543309: glycophorin A [K06575]
- GYPC (113263476): glycophorin-C [K06576]
- 113257895: NKG2-D type II integral membrane protein-like isoform X1 [K06728]
- CXCL8 (113263279): interleukin-8 [K10030]
- TLR2 (113255769): toll-like receptor 2 [K10159]
- TLR4 (113266343): toll-like receptor 4 [K10160]
- TLR9 (113256623): toll-like receptor 9 [K10161]
- 113265359: uncharacterized protein LOC113265359 [K10785]
- TGFB1 (113243540): transforming growth factor beta-1 proprotein isoform X1 [K13375]
- TGFB2 (113268733): transforming growth factor beta-2 proprotein isoform X2 [K13376]
- TGFB3 (113270312): transforming growth factor beta-3 proprotein [K13377]
- 113245361: hemoglobin subunit alpha [K13822]
- 125283438: hemoglobin subunit alpha [K13822]
- 113248288: hemoglobin subunit beta [K13823]
- 113248289: hemoglobin subunit beta [K13823]
- 113268978: C-C motif chemokine 2 [K14624]
- SDC2 (113252905): syndecan-2 [K16336]
- THBS1 (113242050): thrombospondin-1 [K16857]
- 113257889: killer cell lectin-like receptor 3 [K23459]
